Enzyme classification > EC_1 oxidoreductases > EC_1.4 oxidoreductase acting on CH-NH2 group of donor
Solanum tuberosum, MapMan bin assignment (PLAZA 5.0)

Identifier: 50.1.4
Parent bin: Enzyme classification > EC_1 oxidoreductases

Genes assigned to this bin (3):
- LOC102580598 (pyridoxine/pyridoxamine 5'-phosphate oxidase 1, chloroplastic-like)
- PGSC0003DMG400024580
- LOC102580758 (copper methylamine oxidase-like)
